Organism: Octadecabacter temperatus. Proteins placed by automatic annotation (unreviewed entries).

Other members. Genes: OSB_24040 (A0A0K0Y7Q0)

Pathway: UDP-alpha-D-xylose biosynthesis (nucleotide-sugar biosynthesis) in Octadecabacter temperatus.
